A KEGG organism pathway
Organism: Nocardia yamanashiensis (Prokaryotes > Bacteria > Actinomycetota > Nocardia)
The steps and any description are KEGG's general ones. This genome's genes are matched to them by orthology.

Reaction sequence 1:
(1) D-Glyceraldehyde 3-phosphate + Pyruvate <=> 1-Deoxy-D-xylulose 5-phosphate. Pyruvate + D-Glyceraldehyde 3-phosphate <=> 1-Deoxy-D-xylulose 5-phosphate + CO2 (R05636, EC 2.2.1.7). Catalysed by 1-deoxy-D-xylulose-5-phosphate synthase: dxs (LTV02_04640).
(2) 1-Deoxy-D-xylulose 5-phosphate => 2-C-Methyl-D-erythritol 4-phosphate. 2-C-Methyl-D-erythritol 4-phosphate + NADP+ <=> 1-Deoxy-D-xylulose 5-phosphate + NADPH + H+ (R05688, EC 1.1.1.267). Catalysed by 1-deoxy-D-xylulose-5-phosphate reductoisomerase: dxr (LTV02_01700).
(3) 2-C-Methyl-D-erythritol 4-phosphate => 4-(Cytidine 5'-diphospho)-2-C-methyl-D-erythritol. 2-C-Methyl-D-erythritol 4-phosphate + CTP <=> 4-(Cytidine 5'-diphospho)-2-C-methyl-D-erythritol + Diphosphate (R05633, EC 2.7.7.60). Catalysed by 2-C-methyl-D-erythritol 4-phosphate cytidylyltransferase: ispD (LTV02_29120).
(4) 4-(Cytidine 5'-diphospho)-2-C-methyl-D-erythritol => 2-Phospho-4-(cytidine 5'-diphospho)-2-C-methyl-D-erythritol. 4-(Cytidine 5'-diphospho)-2-C-methyl-D-erythritol + ATP <=> 2-Phospho-4-(cytidine 5'-diphospho)-2-C-methyl-D-erythritol + ADP (R05634, EC 2.7.1.148). Catalysed by 4-diphosphocytidyl-2-C-methyl-D-erythritol kinase: LTV02_22625.
(5) 2-Phospho-4-(cytidine 5'-diphospho)-2-C-methyl-D-erythritol => 2-C-Methyl-D-erythritol 2,4-cyclodiphosphate. 2-Phospho-4-(cytidine 5'-diphospho)-2-C-methyl-D-erythritol <=> 2-C-Methyl-D-erythritol 2,4-cyclodiphosphate + CMP (R05637, EC 4.6.1.12). Catalysed by 2-C-methyl-D-erythritol 2,4-cyclodiphosphate synthase: ispF (LTV02_29125).
(6) 2-C-Methyl-D-erythritol 2,4-cyclodiphosphate => 1-Hydroxy-2-methyl-2-butenyl 4-diphosphate. 2-C-Methyl-D-erythritol 2,4-cyclodiphosphate + 2 Reduced ferredoxin <=> 1-Hydroxy-2-methyl-2-butenyl 4-diphosphate + H2O + 2 Oxidized ferredoxin (R08689, EC 1.17.7.1). Catalysed by (E)-4-hydroxy-3-methylbut-2-enyl-diphosphate synthase: ispG (LTV02_01720), ispG (LTV02_17140). Alternatively: 1-Hydroxy-2-methyl-2-butenyl 4-diphosphate + H2O + Oxidized flavodoxin <=> 2-C-Methyl-D-erythritol 2,4-cyclodiphosphate + Reduced flavodoxin (R10859, EC 1.17.7.3). Catalysed by (E)-4-hydroxy-3-methylbut-2-enyl-diphosphate synthase: ispG.
(7) 1-Hydroxy-2-methyl-2-butenyl 4-diphosphate => Isopentenyl diphosphate. 1-Hydroxy-2-methyl-2-butenyl 4-diphosphate + 2 Reduced ferredoxin + 2 H+ <=> Isopentenyl diphosphate + 2 Oxidized ferredoxin + H2O (R05884, EC 1.17.7.4). Catalysed by 4-hydroxy-3-methylbut-2-en-1-yl diphosphate reductase: ispH (LTV02_17150), LTV02_21615.
(8) Isopentenyl diphosphate <=> Dimethylallyl diphosphate (R01123, EC 5.3.3.2). Catalysed by isopentenyl-diphosphate Delta-isomerase: idi (LTV02_35895).

Reaction sequence 2:
(1) Dimethylallyl diphosphate + Isopentenyl diphosphate => Geranyl diphosphate. Dimethylallyl diphosphate + Isopentenyl diphosphate <=> Diphosphate + Geranyl diphosphate (R01658, EC 2.5.1.1). Catalysed by geranylgeranyl diphosphate synthase, type I: LTV02_10780, LTV02_16495, LTV02_17135, LTV02_17155, LTV02_17160, LTV02_19020, LTV02_19170, LTV02_34420.
(2) Geranyl diphosphate + Isopentenyl diphosphate => trans,trans-Farnesyl diphosphate. Geranyl diphosphate + Isopentenyl diphosphate <=> Diphosphate + trans,trans-Farnesyl diphosphate (R02003, EC 2.5.1.10). Catalysed by geranylgeranyl diphosphate synthase, type I: LTV02_10780, LTV02_16495, LTV02_17135, LTV02_17155, LTV02_17160, LTV02_19020, LTV02_19170, LTV02_34420.
(3) trans,trans-Farnesyl diphosphate + Isopentenyl diphosphate => Geranylgeranyl diphosphate. trans,trans-Farnesyl diphosphate + Isopentenyl diphosphate <=> Diphosphate + Geranylgeranyl diphosphate (R02061, EC 2.5.1.29). Catalysed by geranylgeranyl diphosphate synthase, type I: LTV02_10780, LTV02_16495, LTV02_17135, LTV02_17155, LTV02_17160, LTV02_19020, LTV02_19170, LTV02_34420.

Further reactions:
  Acetyl-CoA <=> Acetoacetyl-CoA. 2 Acetyl-CoA <=> CoA + Acetoacetyl-CoA (R00238, EC 2.3.1.9). Catalysed by acetyl-CoA C-acetyltransferase: LTV02_36110, LTV02_37550, LTV02_15330, LTV02_15340, LTV02_21955, LTV02_28690, LTV02_28705, LTV02_28780, LTV02_30165, LTV02_32025, LTV02_32825.
  Geranyl diphosphate + Isopentenyl diphosphate => 2-cis,6-trans-Farnesyl diphosphate. Geranyl diphosphate + Isopentenyl diphosphate <=> 2-cis,6-trans-Farnesyl diphosphate + Diphosphate (R08528, EC 2.5.1.68). Catalysed by short-chain Z-isoprenyl diphosphate synthase: LTV02_21720.
  1-Hydroxy-2-methyl-2-butenyl 4-diphosphate => Dimethylallyl diphosphate. Dimethylallyl diphosphate + 2 Oxidized ferredoxin + H2O <=> 1-Hydroxy-2-methyl-2-butenyl 4-diphosphate + 2 Reduced ferredoxin + 2 H+ (R08210, EC 1.17.7.4). Catalysed by 4-hydroxy-3-methylbut-2-en-1-yl diphosphate reductase: ispH, LTV02_21615.
  trans,trans-Farnesyl diphosphate => di-trans,poly-cis-Undecaprenyl diphosphate. trans,trans-Farnesyl diphosphate + 8 Isopentenyl diphosphate <=> di-trans,poly-cis-Undecaprenyl diphosphate + 8 Diphosphate (R06447, EC 2.5.1.31). Catalysed by undecaprenyl diphosphate synthase: LTV02_18630.

Compounds on the reference map, across all species:
Pyruvate; Acetyl-CoA; D-Glyceraldehyde 3-phosphate; Isopentenyl diphosphate; Dimethylallyl diphosphate; Acetoacetyl-CoA; Geranyl diphosphate; Geranylgeranyl diphosphate; (S)-3-Hydroxy-3-methylglutaryl-CoA; (R)-Mevalonate; trans,trans-Farnesyl diphosphate; (R)-5-Phosphomevalonate; (2E,6E)-Farnesol; (R)-5-Diphosphomevalonate; all-trans-Hexaprenyl diphosphate; cis-1,4-Polyisoprene; 2-trans,6-trans-Farnesal; all-trans-Nonaprenyl diphosphate; all-trans-Octaprenyl diphosphate; all-trans-Heptaprenyl diphosphate; Protein C-terminal S-farnesyl-L-cysteine; di-trans,poly-cis-Undecaprenyl diphosphate; Protein C-terminal S-farnesyl-L-cysteine methyl ester; Phytyl diphosphate; ditrans,polycis-Polyprenyl diphosphate; Polyprenol; 2-C-Methyl-D-erythritol 4-phosphate; 4-(Cytidine 5'-diphospho)-2-C-methyl-D-erythritol; 2-Phospho-4-(cytidine 5'-diphospho)-2-C-methyl-D-erythritol; 1-Deoxy-D-xylulose 5-phosphate; 2-C-Methyl-D-erythritol 2,4-cyclodiphosphate; 1-Hydroxy-2-methyl-2-butenyl 4-diphosphate; Isoprene; 2-cis,6-trans-Farnesyl diphosphate; all-trans-Decaprenyl diphosphate; trans,octacis-Decaprenyl diphosphate; Farnesylcysteine; 2-cis,6-cis-Farnesyl diphosphate; tritrans,heptacis-Undecaprenyl diphosphate; trans,polycis-Polyprenyl diphosphate; S-Farnesyl protein; trans,trans-Farnesyl phosphate; Isopentenyl phosphate; (R)-Mevalonate 3-phosphate; (R)-Mevalonate 3,5-bisphosphate; trans-Anhydromevalonate 5-phosphate

This pathway is Terpenoid backbone biosynthesis - Nocardia yamanashiensis.
KEGG pathway nya00900
Class: Metabolism > Metabolism of terpenoids and polyketides

Terpenoids, also known as isoprenoids, are a large class of natural products consisting of isoprene (C5) units. There are two biosynthetic pathways, the mevalonate pathway and the non-mevalonate pathway or the MEP/DOXP pathway, for the terpenoid building blocks: isopentenyl diphosphate (IPP) and dimethylallyl diphosphate (DMAPP). The action of prenyltransferases then generates higher-order building blocks: geranyl diphosphate (GPP), farsenyl diphosphate (FPP), and geranylgeranyl diphosphate (GGPP), which are the precursors of monoterpenoids (C10), sesquiterpenoids (C15), and diterpenoids (C20), respectively. Condensation of these building blocks gives rise to the precursors of sterols (C30) and carotenoids (C40). The MEP/DOXP pathway is absent in higher animals and fungi, but in green plants the MEP/DOXP and mevalonate pathways co-exist in separate cellular compartments. The MEP/DOXP pathway, operating in the plastids, is responsible for the formation of essential oil monoterpenes and linalyl acetate, some sesquiterpenes, diterpenes, and carotenoids and phytol. The mevalonate pathway, operating in the cytosol, gives rise to triterpenes, sterols, and most sesquiterpenes.

Modules complete in this genome:
  C10-C20 isoprenoid biosynthesis, bacteria (M00364)
  C10-C20 isoprenoid biosynthesis, archaea (M00365)
  C5 isoprenoid biosynthesis, non-mevalonate pathway (M00096)

Related pathways:
  Glycolysis / Gluconeogenesis; Steroid biosynthesis; Ubiquinone and other terpenoid-quinone biosynthesis; Cysteine and methionine metabolism; Carotenoid biosynthesis; Sesquiterpenoid and triterpenoid biosynthesis
